1-deoxy-D-xylulose 5-phosphate biosynthesis in Flavisolibacter ginsengisoli DSM 18119

Class: Metabolic intermediate biosynthesis. Proteins placed by automatic annotation (unreviewed entries).

Sub-pathway: 1-deoxy-D-xylulose 5-phosphate from D-glyceraldehyde 3-phosphate and pyruvate
Step 1 of 1: 1-deoxy-D-xylulose-5-phosphate synthase (EC 2.2.1.7). Genes: dxs (SAMN02745131_01064, A0A1M4W2Y0)
  D-glyceraldehyde 3-phosphate + pyruvate + H(+) = 1-deoxy-D-xylulose 5-phosphate + CO2 [RHEA:12605]
